A KEGG organism pathway
Organism: Pseudodesulfovibrio nedwellii (Prokaryotes > Bacteria > Thermodesulfobacteriota > Pseudodesulfovibrio)
The steps and any description are KEGG's general ones. This genome's genes are matched to them by orthology.

[Reaction sequence 1]
1. Choline => Betaine aldehyde. Choline + Acceptor <=> Betaine aldehyde + Reduced acceptor (R01025, EC 1.1.99.1). Catalysed by choline dehydrogenase: betA (SYK_00720).
2. Betaine aldehyde => Betaine. Betaine aldehyde + NAD+ + H2O <=> Betaine + NADH + 2 H+ (R02565, EC 1.2.1.8). Catalysed by betaine-aldehyde dehydrogenase: gbsA (SYK_00710). Alternatively: Betaine aldehyde + NADP+ + H2O <=> Betaine + NADPH + 2 H+ (R02566, EC 1.2.1.8). Catalysed by betaine-aldehyde dehydrogenase: gbsA.

[Reaction sequence 2]
1. Glycine + Lipoylprotein <=> [Protein]-S8-aminomethyldihydrolipoyllysine + CO2 (R03425, EC 1.4.4.2). Catalysed by glycine cleavage system P protein (glycine dehydrogenase) subunit 1: gcvPA (SYK_00270); glycine cleavage system P protein (glycine dehydrogenase) subunit 2: gcvPB (SYK_00260).
2. [Protein]-S8-aminomethyldihydrolipoyllysine + Tetrahydrofolate <=> Dihydrolipoylprotein + 5,10-Methylenetetrahydrofolate + Ammonia (R04125, EC 2.1.2.10). Catalysed by glycine cleavage system T protein (aminomethyltransferase): gcvT (SYK_05350).
3. Dihydrolipoylprotein => Lipoylprotein. Dihydrolipoylprotein + NAD+ <=> Lipoylprotein + NADH + H+ (R03815, EC 1.8.1.4). Catalysed by dihydrolipoyl dehydrogenase: lpdA (SYK_00250).
4. From the substrate of step 2: Glycine + Tetrahydrofolate => Ammonia + 5,10-Methylenetetrahydrofolate. Glycine + Tetrahydrofolate + NAD+ <=> 5,10-Methylenetetrahydrofolate + Ammonia + CO2 + NADH + H+ (R01221, EC 1.4.1.27). Catalysed by glycine cleavage system P protein (glycine dehydrogenase) subunit 1: gcvPA; glycine cleavage system P protein (glycine dehydrogenase) subunit 2: gcvPB; dihydrolipoyl dehydrogenase: lpdA; glycine cleavage system T protein (aminomethyltransferase): gcvT; glycine cleavage system H protein: gcvH (SYK_00280).

[Reaction sequence 3 (genes listed for only part of it)]
1. L-Aspartate => 4-Phospho-L-aspartate. ATP + L-Aspartate <=> ADP + 4-Phospho-L-aspartate (R00480, EC 2.7.2.4). Catalysed by aspartate kinase: SYK_04360.
2. 4-Phospho-L-aspartate => L-Aspartate 4-semialdehyde. L-Aspartate 4-semialdehyde + Orthophosphate + NADP+ <=> 4-Phospho-L-aspartate + NADPH + H+ (R02291, EC 1.2.1.11). Catalysed by aspartate-semialdehyde dehydrogenase: asd (SYK_08830).
3. L-Aspartate 4-semialdehyde <=> L-Homoserine. L-Homoserine + NAD+ <=> L-Aspartate 4-semialdehyde + NADH + H+ (R01773, EC 1.1.1.3). Catalysed by homoserine dehydrogenase: hom (SYK_07570). Alternatively: L-Homoserine + NADP+ <=> L-Aspartate 4-semialdehyde + NADPH + H+ (R01775, EC 1.1.1.3). Catalysed by homoserine dehydrogenase: hom.
4. L-Homoserine => O-Phospho-L-homoserine. Reaction R01771. No gene is listed for this step.
5. O-Phospho-L-homoserine => L-Threonine. O-Phospho-L-homoserine + H2O <=> L-Threonine + Orthophosphate (R01466, EC 4.2.3.1). Catalysed by threonine synthase: thrC (SYK_10830).

[Further reactions]
* Glycine <=> L-Serine. 5,10-Methylenetetrahydrofolate + Glycine + H2O <=> Tetrahydrofolate + L-Serine (R00945, EC 2.1.2.1). Catalysed by glycine hydroxymethyltransferase: glyA (SYK_17910).
* L-Serine => Pyruvate. L-Serine <=> Pyruvate + Ammonia (R00220, EC 4.3.1.17). Catalysed by L-serine dehydratase: SYK_02010.
* O-Phospho-L-serine => L-Serine. O-Phospho-L-serine + H2O <=> L-Serine + Orthophosphate (R00582, EC 3.1.3.3). Catalysed by phosphoserine phosphatase: SYK_20410.
* L-Threonine <=> Glycine. L-Threonine <=> Glycine + Acetaldehyde (R00751, EC 4.1.2.48). Catalysed by threonine aldolase: ltaE (SYK_32370).
* Glycine <=> L-Allothreonine. L-Allothreonine <=> Glycine + Acetaldehyde (R06171, EC 4.1.2.48). Catalysed by threonine aldolase: ltaE.
* L-Serine <=> D-Serine (R00589, EC 5.1.1.10). Catalysed by amino-acid racemase: SYK_12230.
* L-Serine => Phosphatidylserine. CDP-diacylglycerol + L-Serine <=> CMP + Phosphatidylserine (R01800, EC 2.7.8.8). Catalysed by CDP-diacylglycerol---serine O-phosphatidyltransferase: pssA (SYK_08940).
* L-Serine => L-Tryptophan. L-Serine + Indoleglycerol phosphate <=> L-Tryptophan + D-Glyceraldehyde 3-phosphate + H2O (R02722, EC 4.2.1.20). Catalysed by tryptophan synthase alpha chain: trpA (SYK_31680); tryptophan synthase beta chain: trpB-2 (SYK_31690); tryptophan synthase beta chain: SYK_32620.
* 2-Phospho-D-glycerate <=> 3-Phospho-D-glycerate (R01518, EC 5.4.2.11, 5.4.2.12). Catalysed by 2,3-bisphosphoglycerate-independent phosphoglycerate mutase: gpmI (SYK_03820); 2,3-bisphosphoglycerate-dependent phosphoglycerate mutase: SYK_23370; 2,3-bisphosphoglycerate-independent phosphoglycerate mutase: SYK_07580.

This pathway is Glycine, serine and threonine metabolism - Pseudodesulfovibrio nedwellii.
KEGG pathway pnw00260
Class: Metabolism > Amino acid metabolism

[Modules complete in this genome]
* Betaine biosynthesis, choline => betaine (M00555)
* Glycine cleavage system (M00621)
